Butanoate metabolism in Ahrensia kielensis DSM 5890
Subsystem of EMBL GEMs Ahrensia kielensis DSM 5890, a genome-scale metabolic model of Ahrensia kielensis DSM 5890. It holds 4 reactions and 3 genes.
The model file names no subsystems; reactions are grouped by the subsystem or pathway that their identifiers have in BiGG, VMH, KEGG or MetaCyc, so a group may be only a fragment of its pathway.

- NAD+ + R R 2 3 Butanediol <=> H+ + NADH + R Acetoin in the cytosol. R R  butanediol dehydrogenase (EC 1.1.1.4), encoded by WP_018690322.1.
- ATP + Butyrate (n-C4:0) => ADP + Butanoyl phosphate in the cytosol. Butyrate kinase (EC 2.7.2.7), no gene assigned.
- Butanoyl-CoA + Phosphate <=> CoA + Butanoyl phosphate in the cytosol. Phosphate butyryltransferase (EC 2.3.1.19), encoded by WP_018690327.1.
- CO2 + H2O <=> H+ + Bicarbonate in the cytosol. HCO3 equilibration reaction (EC 4.2.1.1), encoded by WP_018689880.1 (can also be spontaneous).